7-cyano-7-deazaguanine biosynthesis in Eggerthella guodeyinii

Class: Purine metabolism. Proteins placed by automatic annotation (unreviewed entries).

Member: 6-carboxytetrahydropterin synthase (EC 4.1.2.50). Genes: GJG86_08660 (A0A6N7RMM2)
  7,8-dihydroneopterin 3'-triphosphate + H2O = 6-carboxy-5,6,7,8-tetrahydropterin + triphosphate + acetaldehyde + 2 H(+) [RHEA:27966]
